EMBL GEMs Parabacteroides chartae DSM 24967: Cysteine Metabolism
Organism: Parabacteroides chartae DSM 24967
9 reactions and 13 genes.
The model file names no subsystems; reactions are grouped by the subsystem or pathway that their identifiers have in BiGG, VMH, KEGG or MetaCyc, so a group may be only a fragment of its pathway.

1. Alanyl aminopeptidase (cys-gly), EC 3.4.13.18
   Cys-Gly + H2O => L-Cysteine + Glycine  (cytosol)
   Genes: B5X57_RS01620 [WP_068186345_1] or WP_079682076.1

2. Cysteine Desulfhydrase, EC 4.4.1.8
   L-Cysteine + H2O => Hydrogen sulfide + Ammonium + Pyruvate  (cytosol)
   Genes: B5X57_RS07330 [WP_079683082_1]

3. Cysteine synthase, EC 2.5.1.65
   O-Acetyl-L-serine + Hydrogen sulfide => Acetate + L-Cysteine + H+  (cytosol)
   Genes: B5X57_RS07035 [WP_068179792_1] or cysK [WP_079683310_1]

4. Cysteine transaminase, EC 2.6.1.3
   2-Oxoglutarate + L-Cysteine <=> L-Glutamate + Mercaptopyruvate  (cytosol)
   Genes: B5X57_RS14275 [WP_079684339_1]

5. Sulfate adenyltransferase, EC 2.7.7.4
   ATP + GTP + H2O + Sulfate => Adenosine 5'-phosphosulfate + GDP + Phosphate + Diphosphate  (cytosol)
   Genes: tuf [WP_079683940_1]

6. Adenylyl-sulfate kinase, EC 2.7.1.25
   Adenosine 5'-phosphosulfate + ATP => ADP + H+ + 3'-Phosphoadenylyl sulfate  (cytosol)
   Genes: B5X57_RS03975 [WP_079682506_1]

7. Phosphoadenylyl-sulfate reductase (thioredoxin), EC 1.8.4.8
   3'-Phosphoadenylyl sulfate + Reduced thioredoxin => 2 H+ + Adenosine 3',5'-bisphosphate + Sulfite + Oxidized thioredoxin  (cytosol)
   Genes: trxA [WP_068185175_1] or trxA [WP_079683162_1]

8. 3',5'-bisphosphate nucleotidase, EC 3.1.3.7
   H2O + Adenosine 3',5'-bisphosphate => AMP + Phosphate  (cytosol)
   Genes: WP_079682725.1 or cysQ [WP_079684218_1]

9. Serine O-acetyltransferase, EC 2.3.1.30
   Acetyl-CoA + L-Serine <=> O-Acetyl-L-serine + Coenzyme A  (cytosol)
   Genes: B5X57_RS07640 [WP_079683138_1] or B5X57_RS12760 [WP_079684039_1]